grixazone biosynthesis in Cladosiphon okamuranus
Subsystem of cokagem C.okamuranus carotenoid curated, a genome-scale metabolic model of Cladosiphon okamuranus. It holds 4 reactions and 8 genes.

1. aspartate semialdehyde dehydrogenase
   NADP+ + phosphate + L-aspartate-semialdehyde <=> NADPH + H+ + L-aspartyl-4-phosphate  (cytosol)
   Genes: g12408.t1

2. aspartate kinase
   ATP + L-aspartate <=> L-aspartyl-4-phosphate + ADP  (cytosol)
   Genes: (g10735.t1) or (g13394.t1) or (g6621.t1) or (g13191.t1)

3. grixazone A synthase
   2 3-amino-4-hydroxybenzaldehyde + N-acetyl-L-cysteine + 2 oxygen => H+ + grixazone A + 3 H2O + formate  (cytosol)
   Genes: (g18850.t1) or (g10482.t1) or (g11098.t1)

4. grixazone B synthase
   2 oxygen + 2 3-amino-4-hydroxybenzoate + N-acetyl-L-cysteine + H+ => grixazone B + 4 H2O + CO2  (cytosol)
   Genes: (g18850.t1) or (g10482.t1) or (g11098.t1)

Genes: g12408.t1, g10735.t1, g13394.t1, g6621.t1, g13191.t1, g18850.t1, g10482.t1, g11098.t1